A KEGG organism pathway
Organism: Borrelia turcica (Prokaryotes > Bacteria > Spirochaetota > Borrelia)
Genes are placed on KEGG's reference pathway by orthology. The organism may not use every step.

[Reaction sequence 1 (genes listed for only part of it)]
(1) alpha-D-Glucose => alpha-D-Glucose 6-phosphate. Reaction R01786 or R02189. No gene is listed for this step.
(2) alpha-D-Glucose 6-phosphate <=> D-Glucose 1-phosphate. D-Glucose 1-phosphate <=> alpha-D-Glucose 6-phosphate (R00959, EC 5.4.2.2). Catalysed by phosphoglucomutase: DB313_00030.
(3) D-Glucose 1-phosphate <=> UDP-glucose. UTP + D-Glucose 1-phosphate <=> Diphosphate + UDP-glucose (R00289, EC 2.7.7.9). Catalysed by UTP--glucose-1-phosphate uridylyltransferase: DB313_00025, DB313_01055.

[Reaction sequence 2 (genes listed for only part of it)]
(1) D-Fructose 6-phosphate <=> D-Mannose 6-phosphate. D-Mannose 6-phosphate <=> D-Fructose 6-phosphate (R00772, EC 5.3.1.8). Catalysed by mannose-6-phosphate isomerase: manA (DB313_02080).
(2) D-Mannose 6-phosphate <=> D-Mannose 1-phosphate (R01818, EC 5.4.2.8). Catalysed by phosphomannomutase: DB313_04390.
(3) D-Mannose 1-phosphate <=> GDP-mannose. Reaction R00885. No gene is listed for this step.

[Further reactions]
UDP-N-acetyl-alpha-D-glucosamine => UDP-N-acetyl-3-(1-carboxyvinyl)-D-glucosamine. Phosphoenolpyruvate + UDP-N-acetyl-alpha-D-glucosamine <=> UDP-N-acetyl-3-(1-carboxyvinyl)-D-glucosamine + Orthophosphate (R00660, EC 2.5.1.7). Catalysed by UDP-N-acetylglucosamine 1-carboxyvinyltransferase: murA (DB313_02485).
UDP-N-acetyl-3-(1-carboxyvinyl)-D-glucosamine => UDP-N-acetylmuramate. UDP-N-acetylmuramate + NAD+ <=> UDP-N-acetyl-3-(1-carboxyvinyl)-D-glucosamine + NADH + H+ (R03191, EC 1.3.1.98). Catalysed by UDP-N-acetylmuramate dehydrogenase: DB313_03120.
UDP-N-acetyl-3-(1-carboxyvinyl)-D-glucosamine => UDP-N-acetylmuramate. UDP-N-acetylmuramate + NADP+ <=> UDP-N-acetyl-3-(1-carboxyvinyl)-D-glucosamine + NADPH + H+ (R03192, EC 1.3.1.98). Catalysed by UDP-N-acetylmuramate dehydrogenase: DB313_03120.
UDP-glucuronate <=> UDP-D-galacturonate (R01385, EC 5.1.3.6). Catalysed by UDP-glucuronate 4-epimerase: DB313_02310.
D-Glucosamine 6-phosphate => D-Fructose 6-phosphate. D-Glucosamine 6-phosphate + H2O <=> D-Fructose 6-phosphate + Ammonia (R00765, EC 3.5.99.6). Catalysed by glucosamine-6-phosphate deaminase: DB313_00760.
N-Acetyl-D-mannosamine 6-phosphate <=> N-Acetyl-D-glucosamine 6-phosphate. N-Acetyl-D-glucosamine 6-phosphate <=> N-Acetyl-D-mannosamine 6-phosphate (R02087, EC 5.1.3.9). Catalysed by N-acylglucosamine-6-phosphate 2-epimerase: DB313_03375.
N-Acetyl-D-glucosamine 6-phosphate => D-Glucosamine 6-phosphate. N-Acetyl-D-glucosamine 6-phosphate + H2O <=> D-Glucosamine 6-phosphate + Acetate (R02059, EC 3.5.1.25). Catalysed by N-acetylglucosamine-6-phosphate deacetylase: nagA (DB313_00755).
N-Acetyl-D-glucosamine => N-Acetyl-D-glucosamine 6-phosphate. Protein N(pi)-phospho-L-histidine + N-Acetyl-D-glucosamine <=> Protein histidine + N-Acetyl-D-glucosamine 6-phosphate (R05199, EC 2.7.1.193). Catalysed by sugar PTS system EIIA component: DB313_02920; N-acetylglucosamine PTS system EIICBA or EIICB component: DB313_04335.
Chitobiose => N-Acetyl-D-glucosamine. Chitobiose + H2O <=> 2 N-Acetyl-D-glucosamine (R00022, EC 3.2.1.52). Catalysed by beta-N-acetylhexosaminidase: DB313_00020, DB313_03245.
N-Acetylmuramate => N-Acetylmuramic acid 6-phosphate. N-Acetylmuramate + Protein N(pi)-phospho-L-histidine <=> N-Acetylmuramic acid 6-phosphate + Protein histidine (R08559, EC 2.7.1.192). Catalysed by sugar PTS system EIIA component: DB313_02920.
alpha-D-Glucose 6-phosphate <=> beta-D-Fructose 6-phosphate (R02740, EC 5.3.1.9). Catalysed by glucose-6-phosphate isomerase: pgi (DB313_03820).
alpha-D-Glucose 6-phosphate <=> D-Fructose 6-phosphate (R13199, EC 5.3.1.9). Catalysed by glucose-6-phosphate isomerase: pgi.
D-Glucose => alpha-D-Glucose 6-phosphate. Protein N(pi)-phospho-L-histidine + D-Glucose <=> Protein histidine + alpha-D-Glucose 6-phosphate (R02738, EC 2.7.1.199). Catalysed by sugar PTS system EIIA component: DB313_02920; maltose/glucose PTS system EIICB component: DB313_00595, DB313_03380, DB313_05855, DB313_05860.

The pathway described above: Amino sugar and nucleotide sugar metabolism - Borrelia turcica
KEGG pathway btur00520
Class: Metabolism > Glycan biosynthesis and metabolism
